One subsystem of Path2Models BMID000000140345, a genome-scale metabolic model of Meleagris gallopavo: 20 reactions and 19 genes.
The model assigns no subsystems; reactions are grouped by the KEGG pathway of their KEGG reaction, so a group may be only a fragment of its pathway. Arrows are two-way because the pipeline did not curate directions.

reaction | equation | compartment | EC | gene rule | PMID
succinyl-CoA:glycine C-succinyltransferase (decarboxylating) | H(+) + glycine + succinyl-CoA(5-) <=> CoA + CO(2) + 5-aminolevulinate | intracellular | 2.3.1.37 | ALAS1 | -
5-aminolevulinate hydro-lyase (adding 5-aminolevulinate and cyclizing; porphobilinogen-forming) | H(+) + 2 H2O + porphobilinogen(1-) <=> 2 5-aminolevulinate | intracellular | 4.2.1.24 | ALAD | -
Coproporphyrinogen:oxygen oxidoreductase(decarboxylating) | 2 H(+) + dioxygen + coproporphyrinogen III(4-) <=> 2 CO(2) + 2 H2O + protoporphyrinogen(2-) | intracellular | 1.3.3.3 | CPOX | -
Uroporphyrinogen-III carboxy-lyase | 4 H(+) + uroporphyrinogen III(8-) <=> 4 CO(2) + coproporphyrinogen III(4-) | intracellular | 4.1.1.37 | UROD | -
Uroporphyrinogen I carboxy-lyase | 4 H(+) + uroporphyrinogen I <=> 4 CO(2) + coproporphyrinogen I | intracellular | 4.1.1.37 | UROD | -
coproporphyrinogen-III:S-adenosyl-L-methionine oxidoreductase(decarboxylating) | 2 CO(2) + 2 5'-deoxyadenosine + protoporphyrinogen(2-) + 2 L-methionine zwitterion <=> 2 S-adenosyl-L-methionine + coproporphyrinogen III(4-) | intracellular | 1.3.99.22 | CPOX | -
Bilirubin:NAD+ oxidoreductase | H(+) + NADH(2-) + biliverdin(2-) <=> bilirubin(2-) + NAD(+) | intracellular | 1.3.1.24 | BLVRA | -
UDPglucuronate beta-D-glucuronosyltransferase(acceptor-unspecific) | bilirubin(2-) + 2 UDP-alpha-D-glucuronate(3-) <=> bis(beta-glucosyluronate)bilirubin + 2 UDP | intracellular | 2.4.1.17 | LOC100549312 | -
Bilirubin beta-diglucuronide glucuronosohydrolase | bis(beta-glucosyluronate)bilirubin + 2 H2O + 3 AH2 <=> 2 D-glucopyranuronate + 3 an oxidized electron acceptor + D-Urobilinogen | intracellular | 1.-.-.-, 3.2.1.31 | GUSB | -
Bilirubin:NADP+ oxidoreductase | H(+) + biliverdin(2-) + NADPH <=> NADP(+) + bilirubin(2-) | intracellular | 1.3.1.24 | BLVRA | -
Cytochrome c apocytochrome-c-lyase | holocytochrome c <=> heme b + Apocytochrome c | intracellular | 4.4.1.17 | HCCS | -
protoheme IX farnesyltransferase | H2O + heme b + Farnesyl diphosphate <=> diphosphate(3-) + ferroheme o | intracellular | 2.5.1.- | COX10 | -
R07412 | ferroheme o <=> heme a | intracellular | - | COX15 | -
L-glutamate:tRNA(Glu) ligase (AMP-forming) | ATP + L-glutamate + tRNA(Glu) <=> diphosphate(3-) + AMP + L-glutamyl-tRNA(Glu) | intracellular | 6.1.1.17, 6.1.1.24 | EARS2 or EPRS1 | -
protoheme ferro-lyase (protoporphyrin-forming) | 2 H(+) + heme b <=> Fe(2+) + Protoporphyrin | intracellular | 4.99.1.1 | FECH | -
Fe(II):oxygen oxidoreductase | 4 H(+) + 4 Fe(2+) + dioxygen <=> 4 Fe(3+) + 2 H2O | intracellular | 1.16.3.1 | CP or FTH1 | -
Hemoglobin:oxygen oxidoreductase (alpha-methylene-oxydizing, hydroxylating) | Fe(3+) + 3 H2O + carbon monoxide(1+) + biliverdin(2-) + FAD + globin <=> FADH2 + 3 dioxygen + hemoglobin | intracellular | 1.14.99.3 | HMOX2 or HMOX1 | -
Hydroxymethylbilane hydro-lyase(cyclizing) | H2O + uroporphyrinogen III(8-) <=> preuroporphyrinogen(8-) | intracellular | 4.2.1.75 | UROS | -
ATP:cob(I)yrinic acid-a,c-diamide Cobeta-adenosyltransferase | H(+) + ATP + Cob(I)yrinate a,c diamide <=> adenosylcob(III)yrinate a,c-diamide + triphosphate(4-) | intracellular | 2.5.1.17 | MMAB | -
ATP:cobinamide Cobeta-adenosyltransferase | H(+) + cob(I)inamide + ATP <=> triphosphate(4-) + adenosylcobinamide | intracellular | 2.5.1.17 | MMAB | -

Genes: ALAS1, CPOX, GUSB, LOC100549312, BLVRA, HCCS, COX10, FECH, CP, FTH1, UROD, UROS, ALAD, EARS2, EPRS1, MMAB, COX15, HMOX2, HMOX1

Subsystem: Porphyrin and chlorophyll metabolism